Organism: Saccharum spontaneum
Source: MapMan bin assignment (PLAZA 5.0)

Genes assigned to this bin (3):
- Sspon.02G0023550-1A
- Sspon.02G0023550-2B
- Sspon.02G0023550-3D

MapMan bin: Photosynthesis > calvin cycle > ribose 5-phosphate isomerase
Identifier: 1.2.9
Parent bin: Photosynthesis > calvin cycle
